Organism: Phyllostachys edulis
Source: MosobambooCyc enzyme list, placed on PMN pathways by enzyme name (computationally predicted pathway/genome database)

Reaction steps:
1. L-tyrosine + H+ => tyramine + CO2 (EC 4.1.1.28, 4.1.1.25)
   enzyme: tyrosine decarboxylase, encoded by PH02Gene00731, PH02Gene24325, PH02Gene16174, PH02Gene11512, PH02Gene09483, PH02Gene17737, PH02Gene49813, PH02Gene12842, PH02Gene12843, PH02Gene37459, PH02Gene49495
2. tyramine + dioxygen + H2O => (4-hydroxyphenyl)acetaldehyde + ammonium + hydrogen peroxide (EC 1.4.3.4)
   no enzyme is linked to this step in the database
3. H+ + (4-hydroxyphenyl)acetaldehyde + NADH => 4-tyrosol + NAD+ (EC 1.1.1.1)
   no enzyme is linked to this step in the database
4. 4-tyrosol + UDP-α-D-glucose => salidroside + UDP + H+
   no enzyme is linked to this step in the database

Genes (11): PH02Gene00731, PH02Gene24325, PH02Gene16174, PH02Gene11512, PH02Gene09483, PH02Gene17737, PH02Gene49813, PH02Gene12842, PH02Gene12843, PH02Gene37459, PH02Gene49495

The pathway described above is: salidroside biosynthesis

Identifier: PWY-6802
Pathway class: Secondary Metabolite Biosynthesis
Evidence in the reference record: computational

Summary (from the reference record of this pathway):
salidroside is an important pharmaceutical compound isolated from Rhodiola species. These species are mainly found in alpine regions of Asia and Scandinavia. salidroside is an adaptogen with medicinal properties such as anti-fatigue, anti-senescence and anti-radiation effects. Natural habitats are limiting for its continuous supply and the cultivation of this plant requires 4-5 years, therefore, alternate ways to produce salidroside have been explored using in vitro studies. salidroside is a phenylethanoid glycoside and is derived from phenylalanine or L-tyrosine. Over expression of PAL gene did not increase salidroside production as shown in this study [PMID 18426479]. salidroside production, using Rhodiola sachalinensis hairy roots induced by Agrobacterium rhizogenes gave promising yields. The optimal concentration of the precursors; tyrosol, phenylalanine and L-tyrosine along with elicitor concentration was established in this study [PMID 17329834]. salidroside is mainly found in the roots. The glycosylation of tyrosol is the final step of the biosynthesis of salidroside, the glycosyltransferases responsible for salidroside biosynthesis have been isolated [PMID 21497865] and [PMID 17333022]. The biosynthesis of tyrosol was worked out latter; its precursor was thought to be tyramine, which is synthesized from L-tyrosine. The isolation and over expression of a tyrosine decarboxylase resulted in the increase in tyrosol and salidroside production, indicating its role in the biosynthesis of salidroside [PMID 21538102]. Further, in this study [PMID 15227984] it has been shown that red light promotes salidroside production but decreases the plant biomass.
